# Lipid metabolism > phytosterol biosynthesis > plant sterol pathway > sterol delta24 reductase

Organism: Actinidia chinensis
Source: MapMan bin assignment (PLAZA 5.0)

Genes assigned to this bin (1):
- Actinidia04080

Identifier: 5.5.1.7
Parent bin: Lipid metabolism > phytosterol biosynthesis > plant sterol pathway
